Inorganic Ion Transport and Metabolism in Marinomonas polaris DSM 16579
Subsystem of EMBL GEMs Marinomonas polaris DSM 16579, a genome-scale metabolic model of Marinomonas polaris DSM 16579. It holds 49 reactions and 59 genes.
The model file names no subsystems; reactions are grouped by the subsystem or pathway that their identifiers have in BiGG, VMH, KEGG or MetaCyc, so a group may be only a fragment of its pathway.

reaction | equation | compartment | EC | gene rule | PMID
Arsenate reductase | Arsenate + 2 Reduced glutathione -> Arsenite + Oxidized glutathione + H2O | cytosol | 1.20.4.1 | WP_072841959.1 | -
Calcium / sodium antiporter (1:1) | Calcium [cytosol] + Sodium [periplasm] <-> Sodium [cytosol] + Calcium [periplasm] | several | - | WP_072840033.1 or WP_084122374.1 | -
Chloride transport out via proton antiport (2:1) (periplasm) | H+ [cytosol] + 2 Chloride [periplasm] -> 2 Chloride [cytosol] + H+ [periplasm] | several | - | - | -
Cuprous Oxidase (Cu+1) | 4 Cu+ + 4 H+ + O2 -> 4 Cu2+ + 2 H2O | periplasm | 1.16.3 | WP_072840727.1 | -
Copper transport in via permease (no H+) | Cu2+ [periplasm] -> Cu2+ [cytosol] | several | - | WP_072840871.1 | -
Copper (Cu+2) ABC transporter (periplasm) | ATP [cytosol] + Cu2+ [cytosol] + H2O [cytosol] -> ADP [cytosol] + H+ [cytosol] + Phosphate [cytosol] + Cu2+ [periplasm] | several | 3.6.3.4 | WP_072837921.1 | -
Enterochelin Esterase | Enterochelin + 3 H2O -> 3 2,3-dihydroxybenzoylserine + 3 H+ | cytosol | 3.1.1 | WP_072837946.1 or WP_072837948.1 | -
Iron (II) transport via ABC system (periplasm) | ATP [cytosol] + H2O [cytosol] + Fe2+ [periplasm] -> ADP [cytosol] + Fe2+ [cytosol] + H+ [cytosol] + Phosphate [cytosol] | several | - | WP_072838873.1 or WP_072839578.1 | -
Iron (+2) transport in via permease (no H+) | Fe2+ [periplasm] -> Fe2+ [cytosol] | several | - | WP_072840871.1 | -
Iron transport from ferric-dicitrate via ABC system (periplasm) | ATP [cytosol] + H2O [cytosol] + Fe(III)dicitrate [periplasm] -> ADP [cytosol] + 2 Citrate [cytosol] + Fe3+ [cytosol] + H+ [cytosol] + Phosphate [cytosol] | several | - | (WP_072840286.1 and WP_072840287.1 and WP_072840288.1) or (WP_072838908.1 and WP_072838909.1 and WP_072838910.1 and WP_072838911.1) or (WP_072838909.1 and WP_072838910.1 and WP_072838911.1 and WP_072841818.1) | -
Ferric 2,3-dihydroxybenzoylserine transport via ABC system (periplasm) | ATP [cytosol] + H2O [cytosol] + Ferric 2,3-dihydroxybenzoylserine [periplasm] -> ADP [cytosol] + Ferric 2,3-dihydroxybenzoylserine [cytosol] + H+ [cytosol] + Phosphate [cytosol] | several | - | WP_072837947.1 and WP_072838081.1 and WP_084122076.1 and WP_084122077.1 | -
Release of Fe(III) from ferric 2,3-dihydroxybenzoylserine | Ferric 2,3-dihydroxybenzoylserine -> 2,3-dihydroxybenzoylserine + Fe3+ | cytosol | - | - | -
Fe-enterobactin transport via ABC system (periplasm) | ATP [cytosol] + H2O [cytosol] + Fe-enterobactin [periplasm] -> ADP [cytosol] + Fe-enterobactin [cytosol] + H+ [cytosol] + Phosphate [cytosol] | several | 3.6.3.34 | WP_072837947.1 and WP_072838081.1 and WP_084122076.1 and WP_084122077.1 | -
Enterochelin Esterase (Fe containing) | Fe-enterobactin + 3 H2O -> 3 2,3-dihydroxybenzoylserine + Fe3+ + 3 H+ | cytosol | - | WP_072837946.1 or WP_072837948.1 | -
Enterochelin transport (secretion periplasm) | Enterochelin [periplasm] + H+ [periplasm] -> H+ [cytosol] + Enterochelin [extracellular space] | several | - | WP_072839454.1 or WP_072839902.1 | -
Ferroxidase | 4 Fe2+ + 4 H+ + O2 -> 4 Fe3+ + 2 H2O | periplasm | 1.16.3.1 | WP_072840727.1 | -
Iron (III) transport via ABC system (periplasm to cytoplasm) | ATP [cytosol] + H2O [cytosol] + Fe3+ [periplasm] -> ADP [cytosol] + Fe3+ [cytosol] + H+ [cytosol] + Phosphate [cytosol] | several | 3.6.3.30 | (WP_072838581.1 and WP_072840097.1 and WP_072841562.1) or (WP_072838581.1 and WP_072841560.1 and WP_072841562.1) | -
Mercury (Hg+2) ABC transporter (periplasm) | ATP [cytosol] + H2O [cytosol] + Hg2+ [cytosol] -> ADP [cytosol] + H+ [cytosol] + Phosphate [cytosol] + Hg2+ [periplasm] | several | - | WP_072837921.1 | -
Magnesium (+2) transport in via diffusion | Magnesium [periplasm] -> Magnesium [cytosol] | several | - | WP_072840790.1 | -
Magnesium (Mg+2) ABC transporter (ubtake, periplasm) | ATP [cytosol] + H2O [cytosol] + Magnesium [periplasm] -> ADP [cytosol] + H+ [cytosol] + Magnesium [cytosol] + Phosphate [cytosol] | several | 3.6.3.2 | WP_072839595.1 or WP_072839850.1 | -
Molybdate transport via ABC system (periplasm) | ATP [cytosol] + H2O [cytosol] + Molybdate [periplasm] -> ADP [cytosol] + H+ [cytosol] + Molybdate [cytosol] + Phosphate [cytosol] | several | 3.6.3.29 | (WP_072838867.1 and WP_072838868.1 and WP_072838869.1) or (WP_072838867.1 and WP_072838868.1 and WP_072838869.1 and WP_072838870.1) or (WP_072838867.1 and WP_072838868.1 and WP_072838869.1 and WP_072840232.1) or (WP_072840229.1 and WP_072840230.1 and WP_072840231.1 and WP_072840232.1) | -
Sodium proton antiporter (H:NA is 1.5) (periplasm) | 2 Sodium [cytosol] + 3 H+ [periplasm] -> 3 H+ [cytosol] + 2 Sodium [periplasm] | several | - | WP_072838014.1 | -
Sodium transport out via proton antiport (cytoplasm to periplasm) | Sodium [cytosol] + H+ [periplasm] -> H+ [cytosol] + Sodium [periplasm] | several | - | WP_072838118.1 or WP_072838328.1 or WP_072838828.1 or WP_072839253.1 or WP_072840802.1 or WP_072841453.1 | -
Ammonia reversible transport (periplasm) | Ammonium [periplasm] <-> Ammonium [cytosol] | several | - | none (spontaneous) | -
NO transport (diffusion) | Nitric oxide [periplasm] <-> Nitric oxide [cytosol] | several | - | none (spontaneous) | -
O2 transport via diffusion (periplasm) | O2 [periplasm] <-> O2 [cytosol] | several | - | none (spontaneous) | -
Phosphate transport via ABC system (uptake, periplasm) | ATP [cytosol] + H2O [cytosol] + Phosphate [periplasm] -> ADP [cytosol] + H+ [cytosol] + 2 Phosphate [cytosol] | several | 3.6.3.27 | WP_072839366.1 and WP_072839367.1 and WP_072839368.1 and WP_072839369.1 | -
Salmochelin S4 Fe III transport via ABC system periplasm | ATP [cytosol] + H2O [cytosol] + Salmochelin-S4-Fe-III [periplasm] -> ADP [cytosol] + H+ [cytosol] + Phosphate [cytosol] + Salmochelin-S4-Fe-III [cytosol] | several | - | WP_072837947.1 and WP_072838081.1 and WP_084122076.1 and WP_084122077.1 | -
Salmochelin S4 Fe III reduction Fe III unloading | Reduced riboflavin + 2 Salmochelin-S4-Fe-III -> 2 Fe2+ + 2 H+ + Riboflavin + 2 Salmochelin-S4 | cytosol | - | - | -
Salmochelin S4 transport secretion periplasm | H+ [periplasm] + Salmochelin-S4 [periplasm] -> H+ [cytosol] + Salmochelin-S4 [extracellular space] | several | - | - | -
Sulfate transport via ABC system (periplasm) | ATP [cytosol] + H2O [cytosol] + Sulfate [periplasm] -> ADP [cytosol] + H+ [cytosol] + Phosphate [cytosol] + Sulfate [cytosol] | several | 3.6.3.25 | (WP_072838867.1 and WP_072838868.1 and WP_072838869.1) or (WP_072838867.1 and WP_072838868.1 and WP_072838869.1 and WP_072838870.1) or (WP_072838867.1 and WP_072838868.1 and WP_072838869.1 and WP_072840232.1) or (WP_072840229.1 and WP_072840230.1 and WP_072840231.1 and WP_072840232.1) | -
Thiosulfate transport via ABC system (periplasm) | ATP [cytosol] + H2O [cytosol] + Thiosulfate [periplasm] -> ADP [cytosol] + H+ [cytosol] + Phosphate [cytosol] + Thiosulfate [cytosol] | several | 3.6.3.25 | (WP_072838867.1 and WP_072838868.1 and WP_072838869.1) or (WP_072838867.1 and WP_072838868.1 and WP_072838869.1 and WP_072838870.1) or (WP_072838867.1 and WP_072838868.1 and WP_072838869.1 and WP_072840232.1) or (WP_072840229.1 and WP_072840230.1 and WP_072840231.1 and WP_072840232.1) | -
Cadmium (Cd+2) ABC transporter (periplasm) | ATP [cytosol] + Cadmium [cytosol] + H2O [cytosol] -> ADP [cytosol] + H+ [cytosol] + Phosphate [cytosol] + Cadmium [periplasm] | several | 3.6.3.46 | WP_072837921.1 | -
Cadmium (+2) transport in via permease (no H+) | Cadmium [periplasm] -> Cadmium [cytosol] | several | - | WP_072840871.1 | -
Cadmium (Cd+2) transport out via proton antiport (periplasm) | Cadmium [cytosol] + H+ [periplasm] -> H+ [cytosol] + Cadmium [periplasm] | several | - | WP_072842274.1 | -
Cobalt (Co+2) ABC transporter (periplasm) | ATP [cytosol] + Co2+ [cytosol] + H2O [cytosol] -> ADP [cytosol] + H+ [cytosol] + Phosphate [cytosol] + Co2+ [periplasm] | several | - | WP_072837921.1 | -
Cobalt transport in via permease (no H+) | Co2+ [periplasm] -> Co2+ [cytosol] | several | - | WP_072840790.1 or WP_072840871.1 | -
Cobalt (Co+2) transport out via proton antiport (periplasm) | Co2+ [cytosol] + H+ [periplasm] -> H+ [cytosol] + Co2+ [periplasm] | several | - | WP_072842274.1 | -
Potassium transport in via proton symport (periplasm) | H+ [periplasm] + Potassium [periplasm] -> H+ [cytosol] + Potassium [cytosol] | several | - | WP_072838829.1 or WP_072839303.1 or (WP_011977851.1 and WP_072839303.1) | -
Potassium transport out via proton antiport (periplasm) | Potassium [cytosol] + H+ [periplasm] -> H+ [cytosol] + Potassium [periplasm] | several | - | WP_072837818.1 or WP_072838328.1 or WP_072840802.1 or WP_072840818.1 or WP_072841453.1 | -
Manganese (Mn+2) transport out via proton antiport (periplasm) | Mn2+ [cytosol] + H+ [periplasm] -> H+ [cytosol] + Mn2+ [periplasm] | several | - | WP_072842274.1 | -
Manganese transport in via permease (no H+) | Mn2+ [periplasm] -> Mn2+ [cytosol] | several | - | WP_072840871.1 | -
Nickle (Ni+2) ABC transporter (periplasm) | ATP [cytosol] + H2O [cytosol] + Nickel [cytosol] -> ADP [cytosol] + H+ [cytosol] + Phosphate [cytosol] + Nickel [periplasm] | several | 3.6.3.24 | WP_072837921.1 | -
Nickel (+2) transport in via permease (no H+) | Nickel [periplasm] -> Nickel [cytosol] | several | - | WP_072840790.1 | -
Nickle (Ni+2) transport out via proton antiport (periplasm) | Nickel [cytosol] + H+ [periplasm] -> H+ [cytosol] + Nickel [periplasm] | several | - | WP_072842274.1 | -
Zinc (Zn+2) ABC transporter, efflux (periplasm) | ATP [cytosol] + H2O [cytosol] + Zinc [cytosol] -> ADP [cytosol] + H+ [cytosol] + Phosphate [cytosol] + Zinc [periplasm] | several | 3.6.3.5 | WP_072837921.1 | -
Zinc transport in via permease (no H+) | Zinc [periplasm] -> Zinc [cytosol] | several | - | WP_072840871.1 | -
Zinc (Zn+2) transport out via proton antiport (periplasm) | Zinc [cytosol] + H+ [periplasm] -> H+ [cytosol] + Zinc [periplasm] | several | - | WP_072842274.1 | -
Zinc (Zn+2) transport via ABC system (periplasm) | ATP [cytosol] + H2O [cytosol] + Zinc [periplasm] -> ADP [cytosol] + H+ [cytosol] + Phosphate [cytosol] + Zinc [cytosol] | several | 3.6.3.5 | WP_072838490.1 and WP_072838491.1 and WP_084122326.1 | -

Genes: WP_072841959.1, WP_072840033.1, WP_084122374.1, WP_072837921.1, WP_072842274.1, WP_072840871.1, WP_072840790.1, WP_072840727.1, WP_072837946.1, WP_072837948.1, WP_072838873.1, WP_072839578.1, WP_072838581.1, WP_072840097.1, WP_072841562.1, WP_072841560.1, WP_072840286.1, WP_072840287.1, WP_072840288.1, WP_072838908.1, WP_072838909.1, WP_072838910.1, WP_072838911.1, WP_072841818.1, WP_072837947.1, WP_072838081.1, WP_084122076.1, WP_084122077.1, WP_072839454.1, WP_072839902.1, WP_072838829.1, WP_072839303.1, WP_011977851.1, WP_072837818.1, WP_072838328.1, WP_072840802.1, WP_072840818.1, WP_072841453.1, WP_072839595.1, WP_072839850.1, WP_072838867.1, WP_072838868.1, WP_072838869.1, WP_072838870.1, WP_072840232.1, WP_072840229.1, WP_072840230.1, WP_072840231.1, WP_072838014.1, WP_072838118.1, WP_072838828.1, WP_072839253.1, WP_072839366.1, WP_072839367.1, WP_072839368.1, WP_072839369.1, WP_072838490.1, WP_072838491.1, WP_084122326.1